# Pentose and glucuronate interconversions - Oceanihabitans sp. IOP_32
KEGG pathway oci00040
Organism: Oceanihabitans sp. IOP_32 (Prokaryotes > Bacteria > Bacteroidota > Oceanihabitans)
The steps and any description are KEGG's general ones. This genome's genes are matched to them by orthology.
Only part of this genome's gene assignments is listed here.
Class: Metabolism > Carbohydrate metabolism

## Reactions
* UDP-glucose <=> UDP-glucuronate. UDP-glucose + H2O + 2 NAD+ <=> UDP-glucuronate + 2 NADH + 2 H+ (R00286, EC 1.1.1.22). Catalysed by UDPglucose 6-dehydrogenase: FEZ18_06275.
* beta-D-Glucuronoside => D-Glucuronate. H2O + beta-D-Glucuronoside <=> D-Glucuronate + Alcohol (R01478, EC 3.2.1.31). Catalysed by beta-glucuronidase: FEZ18_04385.
* D-Glucuronate <=> D-Fructuronate (R01482, EC 5.3.1.12). Catalysed by glucuronate isomerase: uxaC (FEZ18_04415).
* D-Mannonate <=> 2-Dehydro-3-deoxy-D-gluconate. D-Mannonate <=> 2-Dehydro-3-deoxy-D-gluconate + H2O (R05606, EC 4.2.1.8). Catalysed by mannonate dehydratase: uxuA (FEZ18_04410).
* D-Galacturonate <=> D-Tagaturonate (R01983, EC 5.3.1.12). Catalysed by glucuronate isomerase: uxaC.
* D-Ribulose 5-phosphate <=> D-Xylulose 5-phosphate (R01529, EC 5.1.3.1). Catalysed by ribulose-phosphate 3-epimerase: FEZ18_10050.
